# KEGG_NITRIC-OXIDE_SYNTHASE,_PLANT

Organism: Populus trichocarpa
Source: PlantGSEA

nitric-oxide synthase, plant

Genes (1):
- Potri.001G124900
